EMBL GEMs Sphingomonas mali NBRC 15500: Cysteine Metabolism
Organism: Sphingomonas mali NBRC 15500
13 reactions and 26 genes.
The model file names no subsystems; reactions are grouped by the subsystem or pathway that their identifiers have in BiGG, VMH, KEGG or MetaCyc, so a group may be only a fragment of its pathway.

1. Alanyl aminopeptidase (cys-gly), EC 3.4.13.18
   Cys-Gly + H2O → L-Cysteine + Glycine  (cytosol)
   Genes: WP_066818990.1 or WP_066819862.1 or WP_066821935.1 or WP_066824851.1 or WP_066825581.1

2. Cysteine synthase  Thiosulfate, EC 2.5.1.47, 2.5.1.49, 4.2.99.8
   O-Acetyl-L-serine + Reduced thioredoxin + Thiosulfate ⇌ Acetate + L-Cysteine + H+ + Sulfite + Oxidized thioredoxin  (cytosol)
   Genes: WP_066827293.1

3. Cysteine Desulfhydrase, EC 4.4.1.8
   L-Cysteine + H2O → Hydrogen sulfide + Ammonium + Pyruvate  (cytosol)
   Genes: WP_066816753.1 or WP_066825768.1 or WP_084250270.1

4. Cysteine synthase, EC 2.5.1.65
   O-Acetyl-L-serine + Hydrogen sulfide → Acetate + L-Cysteine + H+  (cytosol)
   Genes: WP_066817823.1 or WP_066822743.1 or WP_066827293.1

5. Cysteine synthase, EC 2.5.1.47, 2.5.1.65
   O-Acetyl-L-serine + Hydrogen sulfide → Acetate + L-Cysteine  (cytosol)
   Genes: WP_066827293.1

6. Sulfate adenyltransferase, EC 2.7.7.4
   ATP + GTP + H2O + Sulfate → Adenosine 5'-phosphosulfate + GDP + Phosphate + Diphosphate  (cytosol)
   Genes: WP_066816166.1 or (WP_066818972.1 and WP_066821082.1)

7. Adenylyl-sulfate kinase, EC 2.7.1.25
   Adenosine 5'-phosphosulfate + ATP → ADP + H+ + 3'-Phosphoadenylyl sulfate  (cytosol)
   Genes: WP_066823922.1

8. Phosphoadenylyl-sulfate reductase (thioredoxin), EC 1.8.4.8
   3'-Phosphoadenylyl sulfate + Reduced thioredoxin → 2 H+ + Adenosine 3',5'-bisphosphate + Sulfite + Oxidized thioredoxin  (cytosol)
   Genes: WP_066824385.1 or WP_066827275.1

9. 3',5'-bisphosphate nucleotidase, EC 3.1.3.7
   H2O + Adenosine 3',5'-bisphosphate → AMP + Phosphate  (cytosol)
   Genes: WP_066818977.1 or WP_066819002.1 or WP_066822921.1

10. Phosphoadenylyl-sulfate reductase (glutaredoxin), EC 1.8.4.8
   Glutaredoxin (reduced) + 3'-Phosphoadenylyl sulfate → Glutaredoxin (oxidized) + 2 H+ + Adenosine 3',5'-bisphosphate + Sulfite  (cytosol)
   Genes: WP_066817410.1 or WP_066821842.1

11. Serine O-acetyltransferase, EC 2.3.1.30
   Acetyl-CoA + L-Serine ⇌ O-Acetyl-L-serine + CoA  (cytosol)
   Genes: WP_066816531.1 or WP_066817181.1 or WP_066819566.1

12. O-acetyl-L-serine sulfhydrylase, EC 2.5.1.47
   O-Acetyl-L-serine + Thiosulfate → Acetate + S-Sulfo-L-cysteine  (cytosol)
   Genes: WP_066822168.1 or WP_066827293.1

13. S-sulfo-L-cysteine sulfite lyase
   2 Reduced glutathione + S-Sulfo-L-cysteine → L-Cysteine + Oxidized glutathione + H+ + Sulfite  (cytosol)